Organism: Aquimonas voraii. Proteins placed by automatic annotation (unreviewed entries).

Sub-pathway: L-threonine from L-aspartate
Step 1 of 5: aspartate kinase (EC 2.7.2.4); homoserine dehydrogenase (EC 1.1.1.3). Genes: SAMN04488509_1053 (A0A1G6WJX9)
  L-aspartate + ATP = 4-phospho-L-aspartate + ADP [RHEA:23776]
  L-homoserine + NAD(+) = L-aspartate 4-semialdehyde + NADH + H(+) [RHEA:15757]
  L-homoserine + NADP(+) = L-aspartate 4-semialdehyde + NADPH + H(+) [RHEA:15761]
Step 2 of 5: aspartate-semialdehyde dehydrogenase (EC 1.2.1.11). Genes: asd (SAMN04488509_101586, A0A1G6SMD5)
  L-aspartate 4-semialdehyde + phosphate + NADP(+) = 4-phospho-L-aspartate + NADPH + H(+) [RHEA:24284]
Step 3 of 5: homoserine dehydrogenase (EC 1.1.1.3). Genes: SAMN04488509_101464 (A0A1G6SEL7)
  L-homoserine + NAD(+) = L-aspartate 4-semialdehyde + NADH + H(+) [RHEA:15757]
  L-homoserine + NADP(+) = L-aspartate 4-semialdehyde + NADPH + H(+) [RHEA:15761]
Step 4 of 5: homoserine kinase (EC 2.7.1.39). Genes: thrB (SAMN04488509_1052, A0A1G6WHA7)
  L-homoserine + ATP = O-phospho-L-homoserine + ADP + H(+) [RHEA:13985]
Step 5 of 5: threonine synthase (EC 4.2.3.1). Genes: SAMN04488509_1051 (A0A1G6WJ86)
  O-phospho-L-homoserine + H2O = L-threonine + phosphate [RHEA:10840]

Not placed at a step:
Other members. Genes: SAMN04488509_10727 (A0A1G6XJY8)

Pathway: L-threonine biosynthesis (amino-acid biosynthesis) in Aquimonas voraii.
